# Cationic antimicrobial peptide (CAMP) resistance - Glaciimonas sp. PAMC28666
KEGG pathway glc01503
Organism: Glaciimonas sp. PAMC28666 (Prokaryotes > Bacteria > Betaproteobacteria > Glaciimonas)
Genes are placed on KEGG's reference pathway by orthology. The organism may not use every step.
Class: Human Diseases > Drug resistance: antimicrobial

[Interactions and regulation (reference wiring, genes placed by orthology)]
  JQN73_05230 [acrA] group (JQN73_05230 [acrA], JQN73_12490 [acrA], JQN73_16120 [acrA], JQN73_18310 [acrA]) binds JQN73_05235 [acrB]/JQN73_12485 [acrB]/JQN73_18315 [acrB].
  The complex of JQN73_05230 [acrA] group + JQN73_05235 [acrB]/JQN73_12485 [acrB]/JQN73_18315 [acrB] binds JQN73_07245 [tolC]/JQN73_08040 [tolC].
  lpxA activates KDO2-lipid A.

[Genes]
  JQN73_19260: glycosyltransferase [K10012; EC 2.4.2.53]
  JQN73_19245: polysaccharide deacetylase family protein [K13014; EC 3.5.1.-]
  JQN73_13525: N-acetylmuramoyl-L-alanine amidase [K01448; EC 3.5.1.28]
  JQN73_03445: DegQ family serine endoprotease [K04771; EC 3.4.21.107]
  JQN73_20315: DegQ family serine endoprotease [K04771; EC 3.4.21.107]
  JQN73_08990: thiol:disulfide interchange protein DsbA/DsbL [K03673; EC 1.8.4.15]
  JQN73_05230: efflux RND transporter periplasmic adaptor subunit [K03585]
  JQN73_12490: efflux RND transporter periplasmic adaptor subunit [K03585]
  JQN73_16120: efflux RND transporter periplasmic adaptor subunit [K03585]
  JQN73_18310: efflux RND transporter periplasmic adaptor subunit [K03585]
  JQN73_05235: efflux RND transporter permease subunit [K18138]
  JQN73_12485: efflux RND transporter permease subunit [K18138]
  JQN73_18315: efflux RND transporter permease subunit [K18138]
  JQN73_07245: TolC family protein [K12340]
  JQN73_08040: TolC family outer membrane protein [K12340]
  lpxA (JQN73_17975): acyl-ACP--UDP-N-acetylglucosamine O-acyltransferase [K00677; EC 2.3.1.129]
